MapMan bin: Phytohormone action > strigolactone > biosynthesis > monooxygenase (MAX1)
Species: Davidia involucrata
Database: MapMan bin assignment (PLAZA 5.0)
Identifier: 11.9.1.4
Parent bin: Phytohormone action > strigolactone > biosynthesis

Genes assigned to this bin (2):
- Dinv22883
- Dinv28000
